Organism: Lineolata rhizophorae. Proteins placed by automatic annotation (unreviewed entries).

Sub-pathway: dimethylallyl diphosphate from isopentenyl diphosphate
Step 1 of 1: isopentenyl-diphosphate Delta-isomerase (EC 5.3.3.2). Genes: BDY21DRAFT_318519 (A0A6A6P5V9)
  isopentenyl diphosphate = dimethylallyl diphosphate [RHEA:23284]

Pathway: dimethylallyl diphosphate biosynthesis (isoprenoid biosynthesis) in Lineolata rhizophorae.
